Molybdopterin biosynthesis in Marinomonas algicola SM1966

Genome GCF_014805825.1 (Gammaproteobacteria); 11 of 12 orthologous groups present.

- ModA, ABC-type molybdate transport system, periplasmic component (COG0725): IEZ33_RS04430 (WP_240009629.1, 276 aa)
- ModB, ABC-type molybdate transport system, permease component (COG4149): IEZ33_RS04425 (WP_191602503.1, 229 aa)
- ModC, ABC-type molybdate transport system, ATPase component (COG4148): IEZ33_RS04420 (WP_240009628.1, 374 aa)
- MoaA, GTP 3',8-cyclase MoaA (COG2896; EC 4.1.99.22): IEZ33_RS04940 (WP_240009637.1, 331 aa)
- MoaC, Molybdenum cofactor biosynthesis enzyme MoaC (COG0315; EC 4.6.1.17): IEZ33_RS09310 (WP_191603374.1, 162 aa)
- MoaE, Molybdopterin synthase catalytic subunit MoaE (COG0314; EC 2.8.1.12): IEZ33_RS09300 (WP_191603372.1, 154 aa)
- MoaD, Molybdopterin synthase sulfur carrier subunit MoaD (COG1977; EC 2.8.1.12): IEZ33_RS09305 (WP_191603373.1, 85 aa)
- MobA, Molybdopterin-guanine dinucleotide biosynthesis protein A (COG0746; EC 2.7.7.77): IEZ33_RS12010 (WP_191600295.1, 194 aa)
- ThiF, Molybdopterin biosynthesis adenylyltransferase (COG0476; EC 2.7.7.80): IEZ33_RS05245 (WP_191602646.1, 248 aa)
- MoeA, Molybdopterin Mo-transferase (COG0303; EC 2.10.1.1): IEZ33_RS04930 (WP_191602594.1, 401 aa)
- MoaB, Molybdopterin adenylyltransferase MoaB/MogA (COG0521; EC 2.7.7.75): IEZ33_RS04935 (WP_191602595.1, 174 aa)
Not found in this genome: MobB (COG1763)
